A KEGG organism pathway
Organism: Pseudopedobacter saltans (Prokaryotes > Bacteria > Bacteroidota > Pseudopedobacter)
Derived from the reference map by orthology, which does not show that the pathway is active here.

[Reaction sequence 1]
Step 1: Phosphatidate => CDP-diacylglycerol. CTP + Phosphatidate <=> Diphosphate + CDP-diacylglycerol (R01799, EC 2.7.7.41). Catalysed by phosphatidate cytidylyltransferase: Pedsa_2940.
Step 2: CDP-diacylglycerol => Phosphatidylserine. CDP-diacylglycerol + L-Serine <=> CMP + Phosphatidylserine (R01800, EC 2.7.8.8). Catalysed by CDP-diacylglycerol---serine O-phosphatidyltransferase: Pedsa_2101.
Step 3: Phosphatidylserine => Phosphatidylethanolamine. Phosphatidylserine <=> Phosphatidylethanolamine + CO2 (R02055, EC 4.1.1.65). Catalysed by phosphatidylserine decarboxylase: Pedsa_2835, Pedsa_2941.

[Further reactions]
- Phosphatidylcholine => Choline phosphate + 1,2-Diacyl-sn-glycerol. Phosphatidylcholine + H2O <=> 1,2-Diacyl-sn-glycerol + Choline phosphate (R01312, EC 3.1.4.3). Catalysed by phospholipase C: Pedsa_3462.
- sn-Glycero-3-phosphocholine => sn-Glycerol 3-phosphate + Choline. sn-Glycero-3-phosphocholine + H2O <=> Choline + sn-Glycerol 3-phosphate (R01030, EC 3.1.4.46). Catalysed by glycerophosphoryl diester phosphodiesterase: Pedsa_1512, Pedsa_1521, Pedsa_2998, Pedsa_2888.
- sn-Glycerol 3-phosphate <=> Glycerone phosphate. sn-Glycerol 3-phosphate + NAD+ <=> Glycerone phosphate + NADH + H+ (R00842, EC 1.1.1.94). Catalysed by glycerol-3-phosphate dehydrogenase (NAD(P)+): Pedsa_2437.
- 1-Acyl-sn-glycerol 3-phosphate => Phosphatidate. Phosphatidate + CoA <=> 1-Acyl-sn-glycerol 3-phosphate + Acyl-CoA (R02241, EC 2.3.1.51). Catalysed by 1-acyl-sn-glycerol-3-phosphate acyltransferase: Pedsa_0623, Pedsa_2903.
- Glycerone phosphate => sn-Glycerol 1-phosphate. sn-Glycerol 1-phosphate + NAD+ <=> Glycerone phosphate + NADH + H+ (R05679, EC 1.1.1.261). Catalysed by glycerol-1-phosphate dehydrogenase [NAD(P)+]: Pedsa_3148.
- Glycerone phosphate => sn-Glycerol 1-phosphate. sn-Glycerol 1-phosphate + NADP+ <=> Glycerone phosphate + NADPH + H+ (R05680, EC 1.1.1.261). Catalysed by glycerol-1-phosphate dehydrogenase [NAD(P)+]: Pedsa_3148.
- sn-Glycerol 3-phosphate <=> Glycerone phosphate. sn-Glycerol 3-phosphate + NADP+ <=> Glycerone phosphate + NADPH + H+ (R00844, EC 1.1.1.94). Catalysed by glycerol-3-phosphate dehydrogenase (NAD(P)+): Pedsa_2437.
- sn-Glycerol 3-phosphate <=> Glycerone phosphate. sn-Glycerol 3-phosphate + FAD <=> Glycerone phosphate + FADH2 (R00848, EC 1.1.5.3). Catalysed by glycerol-3-phosphate dehydrogenase: Pedsa_2891.
- sn-Glycerol 3-phosphate => CDP-glycerol. CTP + sn-Glycerol 3-phosphate <=> Diphosphate + CDP-glycerol (R00856, EC 2.7.7.39). Catalysed by glycerol-3-phosphate cytidylyltransferase: Pedsa_3250.
- sn-Glycerol 3-phosphate => 1-Acyl-sn-glycerol 3-phosphate. Acyl phosphate + sn-Glycerol 3-phosphate <=> 1-Acyl-sn-glycerol 3-phosphate + Orthophosphate (R12241, EC 2.3.1.275). Catalysed by acyl phosphate:glycerol-3-phosphate acyltransferase: Pedsa_2033.
- Phosphatidylethanolamine => Ethanolamine phosphate + 1,2-Diacyl-sn-glycerol. Phosphatidylethanolamine + H2O <=> 1,2-Diacyl-sn-glycerol + Ethanolamine phosphate (R02052, EC 3.1.4.3). Catalysed by phospholipase C: Pedsa_3462.
- sn-Glycero-3-phosphoethanolamine => Ethanolamine + sn-Glycerol 3-phosphate. sn-Glycero-3-phosphoethanolamine + H2O <=> Ethanolamine + sn-Glycerol 3-phosphate (R01470, EC 3.1.4.46). Catalysed by glycerophosphoryl diester phosphodiesterase: Pedsa_1512, Pedsa_1521, Pedsa_2998, Pedsa_2888.
- Phosphatidylglycerol => 1,2-Diacyl-sn-glycerol + 1,2-Diacyl-sn-glycerol. Phosphatidylglycerol + H2O <=> 1,2-Diacyl-sn-glycerol + sn-Glycerol 3-phosphate (R02027, EC 3.1.4.3). Catalysed by phospholipase C: Pedsa_3462.
- Phosphatidylglycerol => Cardiolipin. 2 Phosphatidylglycerol <=> Cardiolipin + Glycerol (R07390, EC 2.7.8.-). Catalysed by cardiolipin synthase A/B: Pedsa_1333.

This pathway is Glycerophospholipid metabolism - Pseudopedobacter saltans.
KEGG pathway psn00564
Class: Metabolism > Lipid metabolism

[Modules complete in this genome]
- Phosphatidylethanolamine (PE) biosynthesis, PA => PS => PE (M00093)
